A KEGG organism pathway
Organism: Pseudoclavibacter triregionum (Prokaryotes > Bacteria > Actinomycetota > Pseudoclavibacter)
Genes are placed on KEGG's reference pathway by orthology. The organism may not use every step.

Reactions:
  L-Alanine <=> D-Alanine (R00401, EC 5.1.1.1). Catalysed by alanine racemase: alr (USB125703_00379).
  D-Alanine => D-Alanyl-D-alanine. ATP + 2 D-Alanine <=> ADP + Orthophosphate + D-Alanyl-D-alanine (R01150, EC 6.3.2.4). Catalysed by D-alanine-D-alanine ligase: ddlB (USB125703_00721), ddl (USB125703_01186).
  D-Glutamine => D-Glutamate. D-Glutamine + H2O <=> D-Glutamate + Ammonia (R01579, EC 3.5.1.2). Catalysed by phosphoribosylformylglycinamidine synthase subunit PurQ / glutaminase: purQ (USB125703_00599).
  D-Glutamate => UDP-N-acetylmuramoyl-L-alanyl-D-glutamate. ATP + UDP-N-acetylmuramoyl-L-alanine + D-Glutamate <=> ADP + Orthophosphate + UDP-N-acetylmuramoyl-L-alanyl-D-glutamate (R02783, EC 6.3.2.9). Catalysed by UDP-N-acetylmuramoylalanine--D-glutamate ligase: murD (USB125703_02007).
  L-Glutamate <=> D-Glutamate (R00260, EC 5.1.1.3). Catalysed by glutamate racemase: murI (USB125703_01504).
  L-Proline <=> D-Proline (R01255, EC 5.1.1.4). Catalysed by proline racemase: USB125703_00472.
  LL-2,6-Diaminoheptanedioate <=> meso-2,6-Diaminoheptanedioate (R02735, EC 5.1.1.7). Catalysed by diaminopimelate epimerase: dapF (USB125703_02123).
  meso-2,6-Diaminoheptanedioate => L-Lysine. meso-2,6-Diaminoheptanedioate <=> L-Lysine + CO2 (R00451, EC 4.1.1.20). Catalysed by diaminopimelate decarboxylase: lysA (USB125703_01563).

The pathway described above: D-Amino acid metabolism - Pseudoclavibacter triregionum
KEGG pathway psev00470
Class: Metabolism > Metabolism of other amino acids
